Pathway: beta-Lactam resistance - Paraburkholderia acidisoli
KEGG pathway pacs01501
Organism: Paraburkholderia acidisoli (Prokaryotes > Bacteria > Betaproteobacteria > Paraburkholderia)
Genes are placed on KEGG's reference pathway by orthology. The organism may not use every step.
Class: Human Diseases > Drug resistance: antimicrobial

## Interactions and regulation (reference wiring, genes placed by orthology)
- UDPMurNAc(oyl-L-Ala-D-gamma-Glu-L-Lys-D-Ala-D-Ala) inhibits gcvA.
- FAZ98_29825 [ompU]/FAZ98_33720 [ompU]/FAZ98_34950 [ompU] activates beta-Lactam antibiotics.
- beta-Lactam antibiotics inhibits FAZ98_06545 [mrcA]/FAZ98_12740 [mrcA]/FAZ98_18265 [mrcA], FAZ98_12150 [ftsI]/FAZ98_20195 [ftsI]/FAZ98_28290 [ftsI] and the complex of FAZ98_00380 [acrB] group (FAZ98_00380 [acrB], FAZ98_11155 [acrB], FAZ98_14585 [acrB], FAZ98_17415 [acrB], FAZ98_20535 [acrB], FAZ98_22220 [acrB], FAZ98_28435 [acrB], FAZ98_29215 [acrB], FAZ98_33205 [acrB]) + FAZ98_00375 [acrA] group (FAZ98_00375 [acrA], FAZ98_11160 [acrA], FAZ98_17420 [acrA], FAZ98_20540 [acrA], FAZ98_22215 [acrA], FAZ98_28440 [acrA], FAZ98_29210 [acrA], FAZ98_33210 [acrA]) + FAZ98_06420 [tolC] group (FAZ98_06420 [tolC], FAZ98_00370 [oprM], FAZ98_04975 [oprM], FAZ98_08180 [oprM], FAZ98_11150 [oprM], FAZ98_14200 [oprM], FAZ98_14590 [oprM], FAZ98_14725 [oprM], FAZ98_17410 [oprM], FAZ98_22225 [oprM], FAZ98_23070 [oprM], FAZ98_26560 [oprM], FAZ98_28430 [oprM], FAZ98_28445 [oprM], FAZ98_29205 [oprM], FAZ98_32310 [oprM], FAZ98_33925 [oprM]).
- beta-Lactam antibiotics indirectly activates FAZ98_00235 [ampG] and FAZ98_29470 [oppA] group (FAZ98_29470 [oppA], FAZ98_29465 [oppB], FAZ98_29460 [oppC], FAZ98_29455 [oppD], FAZ98_29450 [oppF]).
- FAZ98_29470 [oppA] group indirectly activates nagZ.
- FAZ98_00235 [ampG] indirectly activates nagZ.
- nagZ indirectly inhibits gcvA.
- bla inhibits beta-Lactam antibiotics.

## Genes
- FAZ98_29825: porin [K08720]
- FAZ98_33720: porin [K08720]
- FAZ98_34950: porin [K08720]
- FAZ98_00235: MFS transporter [K08218]
- nagZ (FAZ98_09260): beta-N-acetylhexosaminidase [K01207; EC 3.2.1.52]
- gcvA (FAZ98_25480): transcriptional regulator GcvA [K17850]
- FAZ98_29470: peptide ABC transporter substrate-binding protein [K15580]
- FAZ98_29465: ABC transporter permease subunit [K15581]
- FAZ98_29460: ABC transporter permease subunit [K15582]
- FAZ98_29455: ATP-binding cassette domain-containing protein [K15583]
- FAZ98_29450: ATP-binding cassette domain-containing protein [K10823]
- bla (FAZ98_25485): class A beta-lactamase [K17836; EC 3.5.2.6]
- bla (FAZ98_33565): class A beta-lactamase [K17836; EC 3.5.2.6]
- FAZ98_00375: efflux RND transporter periplasmic adaptor subunit [K03585]
- FAZ98_11160: efflux RND transporter periplasmic adaptor subunit [K03585]
- FAZ98_17420: efflux RND transporter periplasmic adaptor subunit [K03585]
- FAZ98_20540: efflux RND transporter periplasmic adaptor subunit [K03585]
- FAZ98_22215: efflux RND transporter periplasmic adaptor subunit [K03585]
- FAZ98_28440: efflux RND transporter periplasmic adaptor subunit [K03585]
- FAZ98_29210: efflux RND transporter periplasmic adaptor subunit [K03585]
- FAZ98_33210: efflux RND transporter periplasmic adaptor subunit [K03585]
- FAZ98_00380: MMPL family transporter [K18138]
- FAZ98_11155: efflux RND transporter permease subunit [K18138]
- FAZ98_14585: efflux RND transporter permease subunit [K18138]
- FAZ98_17415: efflux RND transporter permease subunit [K18138]
- FAZ98_20535: AcrB/AcrD/AcrF family protein [K18138]
- FAZ98_22220: multidrug efflux RND transporter permease subunit [K18138]
- FAZ98_28435: MMPL family transporter [K18138]
- FAZ98_29215: AcrB/AcrD/AcrF family protein [K18138]
- FAZ98_33205: AcrB/AcrD/AcrF family protein [K18138]
- FAZ98_00370: efflux transporter outer membrane subunit [K18139]
- FAZ98_04975: efflux transporter outer membrane subunit [K18139]
- FAZ98_08180: efflux transporter outer membrane subunit [K18139]
- FAZ98_11150: efflux transporter outer membrane subunit [K18139]
- FAZ98_14200: efflux transporter outer membrane subunit [K18139]
- FAZ98_14590: efflux transporter outer membrane subunit [K18139]
- FAZ98_14725: efflux transporter outer membrane subunit [K18139]
- FAZ98_17410: efflux transporter outer membrane subunit [K18139]
- FAZ98_22225: efflux transporter outer membrane subunit [K18139]
- FAZ98_23070: efflux transporter outer membrane subunit [K18139]
- FAZ98_26560: efflux transporter outer membrane subunit [K18139]
- FAZ98_28430: efflux transporter outer membrane subunit [K18139]
- FAZ98_28445: efflux transporter outer membrane subunit [K18139]
- FAZ98_29205: efflux transporter outer membrane subunit [K18139]
- FAZ98_32310: efflux transporter outer membrane subunit [K18139]
- FAZ98_33925: efflux transporter outer membrane subunit [K18139]
- FAZ98_06420: TolC family outer membrane protein [K12340]
- FAZ98_06545: PBP1A family penicillin-binding protein [K05366; EC 2.4.99.28, 3.4.16.4]
- FAZ98_12740: PBP1A family penicillin-binding protein [K05366; EC 2.4.99.28, 3.4.16.4]
- FAZ98_18265: penicillin-binding protein [K05366; EC 2.4.99.28, 3.4.16.4]
- FAZ98_12150: penicillin-binding protein 2 [K03587; EC 3.4.16.4]
- FAZ98_20195: penicillin-binding protein 2 [K03587; EC 3.4.16.4]
- FAZ98_28290: penicillin-binding protein 2 [K03587; EC 3.4.16.4]
